Urate degradation in Dictyostelium purpureum

Class: Purine metabolism. Proteins placed by automatic annotation (unreviewed entries).

Sub-pathway: (S)-allantoin from urate
Step 1 of 3: factor independent urate hydroxylase (EC 1.7.3.3). Genes: DICPUDRAFT_49836 (F0ZVM7)
  urate + O2 + H2O = 5-hydroxyisourate + H2O2 [RHEA:21368]
